MapMan bin: Vesicle trafficking > post-Golgi trafficking > vesicle tethering > GARP/EARP complexes > component VPS52/POK
Species: Chlamydomonas reinhardtii
Database: MapMan bin assignment (PLAZA 5.0)
Identifier: 22.3.4.8.2
Parent bin: Vesicle trafficking > post-Golgi trafficking > vesicle tethering > GARP/EARP complexes

Genes assigned to this bin (1):
- CHLRE_08g367200v5 (uncharacterized protein)
